Organism: Marinobacterium aestuarii ST58-10, genome GCF_001651805.1 (Gammaproteobacteria); 6 of 8 orthologous groups of one pathway present.

- Zwf, Glucose-6-phosphate dehydrogenase (COG0364; EC 1.1.1.49): A8C75_RS11110 (WP_067382050.1, 489 aa)
  D-glucose 6-phosphate + NADP(+) = 6-phospho-D-glucono-1,5-lactone + NADPH + H(+)
- Pgl, 6-phosphogluconolactonase (COG0363; EC 3.1.1.31): A8C75_RS11105 (WP_067382047.1, 238 aa), A8C75_RS11865 (WP_067382434.1, 259 aa)
  6-phospho-D-glucono-1,5-lactone + H2O = 6-phospho-D-gluconate + H(+)
- Rpe, Ribulose-5-phosphate 3-epimerase (COG0036; EC 5.1.3.1): A8C75_RS04550 (WP_067378748.1, 223 aa)
  D-ribulose 5-phosphate = D-xylulose 5-phosphate
- RpiA, Ribose 5-phosphate isomerase A (COG0120; EC 5.3.1.6): A8C75_RS21780 (WP_067386511.1, 224 aa)
  aldehydo-D-ribose 5-phosphate = D-ribulose 5-phosphate
- TktA, Transketolase (COG0021; EC 2.2.1.1): A8C75_RS00470 (WP_067376561.1, 659 aa), A8C75_RS01510 (WP_067377115.1, 664 aa), A8C75_RS14695 (WP_067383908.1, 679 aa)
  D-sedoheptulose 7-phosphate + D-glyceraldehyde 3-phosphate = aldehydo-D-ribose 5-phosphate + D-xylulose 5-phosphate
- TalB, Transaldolase (COG0176; EC 2.2.1.2): A8C75_RS07220 (WP_067380062.1, 317 aa), A8C75_RS14700 (WP_067383911.1, 330 aa)
  D-sedoheptulose 7-phosphate + D-glyceraldehyde 3-phosphate = D-erythrose 4-phosphate + beta-D-fructose 6-phosphate
Not found in this genome: Gnd (COG0362), RpiB (COG0698)

Pathway or system: Pentose phosphate pathway.
